# Efferocytosis - Falco rusticolus (gyrfalcon)
KEGG pathway frs04148
Organism: Falco rusticolus (gyrfalcon) (Eukaryotes > Animals > Birds > Falconiformes)
Genes are placed on KEGG's reference pathway by orthology. The organism may not use every step.
Only part of this genome's gene assignments is listed here.
Class: Cellular Processes > Transport and catabolism

## Interactions and regulation (reference wiring, genes placed by orthology)
  CASP3 inhibits ATP8A2 group (ATP8A2, ATP8A1, ATP11A, ATP11B, ATP11C).
  ATP8A2 group binds CDC50A/119143752 [TMEM30].
  ATP8A2 group changes state to Phosphatidylserine.
  ATP binds P2RY2/P2RY12.
  UTP binds P2RY2/P2RY12.
  Sphingosine 1-phosphate binds S1PR1.
  S1PR1 activates NFATC1/NFATC3.
  NFATC1/NFATC3 induces expression of HIF1A/ARNT.
  THBS1 binds CD36.
  CD36 indirectly activates MAP2K1/MAP2K2.
  MAP2K1/MAP2K2 phosphorylates MAPK1.
  MAPK1 indirectly induces expression of PTGS2 and ATP2A3/ATP2A2.
  PTGS2 indirectly activates Prostaglandin E2.
  Prostaglandin E2 activates PTGER2/PTGER4.
  PTGER2/PTGER4 indirectly activates CREB1.
  ATP2A3/ATP2A2 indirectly inhibits CAMK2B group (CAMK2B, CAMK2D, CAMK2A, CAMK2G).
  CAMK2B group phosphorylates MAPK12/MAPK13/MAPK14.
  MAPK12/MAPK13/MAPK14 phosphorylates MAPKAPK2.
  MAPKAPK2 changes state to ALOX5 (phosphorylation).
  ANO6 group (ANO6, ANO3, ANO5, ANO9) changes state to Phosphatidylserine.
  Phosphatidylserine binds MFGE8, PROS1 and STAB1.
  MFGE8 binds ITGAV.
  ITGAV binds ITGB3/ITGB5.
  ITGB3/ITGB5 binds PTK2.
  PTK2 phosphorylates BCAR1.
  BCAR1 binds CRKL/CRK.
  PROS1 binds TYRO3.
  TYRO3 binds ELMO1.
  CALR binds LRP1.
  JAK2 phosphorylates MAPK1.
  MAPK1 activates CEBPB.
  CEBPB induces expression of PPARG.
  PPARG binds RXRA.
  PPARG induces expression of MFGE8 and CD36.
  RAB5A/RAB5C binds TGFBRAP1 group (TGFBRAP1, VPS11, VPS16, VPS18, VPS33A).
  S-Adenosyl-L-methionine activates DNMT3A.
  DNMT3A indirectly inhibits DUSP4 group (DUSP4, DUSP7, DUSP16, DUSP5, DUSP8).
  DUSP4 group inhibits MAPK1.
  SLC66A1/119156744 [PQLC2] changes state to L-Arginine.
  VPS11 group (VPS11, VPS16, VPS18, VPS33A, VPS39, VPS41) binds RAB7A.
  NR1H3 induces expression of ABCA1.
  PLA2G15 activates PPARD/PPARG.

## Genes
  ALOX5 (119153263): arachidonate 5-lipoxygenase [K00461; EC 1.13.11.34]
  ARG2 (119150919): arginase [K01476; EC 3.5.3.1]
  ODC1 (119150005): ornithine decarboxylase [K01581; EC 4.1.1.17]
  CASP3 (119153005): caspase 3 [K02187; EC 3.4.22.56]
  PANX1 (119143690): pannexin 1 [K03443]
  PROS1 (119143655): protein S [K03908]
  CX3CR1 (119147043): CX3C chemokine receptor 1 [K04192]
  PTGER2 (119151773): prostaglandin E receptor 2 [K04259]
  PTGER4 (119141752): prostaglandin E receptor 4 [K04261]
  P2RY2 (119143067): P2Y purinoceptor 2 [K04269]
  S1PR1 (119155844): sphingosine 1-phosphate receptor 1 [K04288]
  P2RY12 (119156822): P2Y purinoceptor 12 [K04298]
  MAP2K1 (119151378): mitogen-activated protein kinase kinase 1 [K04368; EC 2.7.12.2]
  MAP2K2 (119146249): mitogen-activated protein kinase kinase 2 [K04369; EC 2.7.12.2]
  MAPK1 (119142490): mitogen-activated protein kinase 1/3 [K04371; EC 2.7.11.24]
  CASP7 (119153797): caspase 7 [K04397; EC 3.4.22.60]
  CRKL (119140816): C-crk adapter molecule crk [K04438]
  CRK (119141933): C-crk adapter molecule crk [K04438]
  MAPK12 (119149140): p38 MAP kinase [K04441; EC 2.7.11.24]
  MAPK13 (119158499): p38 MAP kinase [K04441; EC 2.7.11.24]
  MAPK14 (119158500): p38 MAP kinase [K04441; EC 2.7.11.24]
  MAPKAPK2 (119158665): mitogen-activated protein kinase-activated protein kinase 2 [K04443; EC 2.7.11.1]
  NFATC1 (119145180): nuclear factor of activated T-cells, cytoplasmic 1 [K04446]
  JAK2 (119141850): Janus kinase 2 [K04447; EC 2.7.10.2]
  DUSP4 (119144084): dual specificity protein phosphatase [K04459; EC 3.1.3.16, 3.1.3.48]
  DUSP7 (119147039): dual specificity protein phosphatase [K04459; EC 3.1.3.16, 3.1.3.48]
  DUSP16 (119149097): dual specificity protein phosphatase [K04459; EC 3.1.3.16, 3.1.3.48]
  DUSP5 (119153913): dual specificity protein phosphatase [K04459; EC 3.1.3.16, 3.1.3.48]
  DUSP8 (119154920): dual specificity protein phosphatase [K04459; EC 3.1.3.16, 3.1.3.48]
  PPARD (119158422): peroxisome proliferator-activated receptor delta [K04504]
  CAMK2B (119140441): calcium/calmodulin-dependent protein kinase (CaM kinase) II [K04515; EC 2.7.11.17]
  CAMK2D (119150850): calcium/calmodulin-dependent protein kinase (CaM kinase) II [K04515; EC 2.7.11.17]
  CAMK2A (119152810): calcium/calmodulin-dependent protein kinase (CaM kinase) II [K04515; EC 2.7.11.17]
  CAMK2G (119154122): calcium/calmodulin-dependent protein kinase (CaM kinase) II [K04515; EC 2.7.11.17]
  LRP1 (119139971): low-density lipoprotein receptor-related protein 1 (alpha-2-macroglobulin receptor) [K04550]
  SPHK1 (119158677): sphingosine kinase [K04718; EC 2.7.1.91]
  TYRO3 (119151424): TYRO3 protein tyrosine kinase 3 [K05116; EC 2.7.10.1]
  IL10 (119158635): interleukin 10 [K05443]
  ABCA1 (119141773): ATP-binding cassette, subfamily A (ABC1), member 1 [K05641]
  PTK2 (119145474): focal adhesion kinase 1 [K05725; EC 2.7.10.2]
  BCAR1 (119157917): breast cancer anti-estrogen resistance 1 [K05726]
  ATP2A3 (119142298): P-type Ca2+ transporter type 2A [K05853; EC 7.2.2.10]
  ATP2A2 (119142464): P-type Ca2+ transporter type 2A [K05853; EC 7.2.2.10]
  CREB1 (119152226): cyclic AMP-responsive element-binding protein 1 [K05870]
  PLA2G15 (119157821): lysophospholipase III [K06129; EC 3.1.1.5]
  CD36 (119148912): CD36 antigen [K06259]
  CD24 (119150426): CD24 antigen [K06469]
  ITGAV (119152194): integrin alpha V [K06487]
  ITGB3 (119158891): integrin beta 3 [K06493]
  BSG (119146598): basigin [K06535]
  ITGB5 (119152517): integrin beta 5 [K06588]
  ADAM10 (119150941): disintegrin and metalloproteinase domain-containing protein 10 [K06704; EC 3.4.24.81]
  PTPN11 (119142534): tyrosine-protein phosphatase non-receptor type 11 [K07293; EC 3.1.3.48]
  119144991: tyrosine-protein phosphatase non-receptor type 11 [K07293; EC 3.1.3.48]
  SLC2A1 (119144692): MFS transporter, SP family, solute carrier family 2 (facilitated glucose transporter), member 1 [K07299]
  RAB14 (119153301): Ras-related protein Rab-14 [K07881]
  RAB5A (119146279): Ras-related protein Rab-5A [K07887]
  RAB5C (119158826): Ras-related protein Rab-5C [K07889]
  RAB7A (119146903): Ras-related protein Rab-7A [K07897; EC 3.6.5.2]
  RAB17 (119152038): Ras-related protein Rab-17 [K07909]
  CALR (119156962): calreticulin [K08057]
  HIF1A (119150637): hypoxia-inducible factor 1 alpha [K08268]
  RXRA (119153229): retinoid X receptor alpha [K08524]
  PPARG (119147498): peroxisome proliferator-activated receptor gamma [K08530]
  NR1H3 (119150693): liver X receptor alpha [K08536]
  CPT1A (119154985): carnitine O-palmitoyltransferase 1, liver isoform [K08765; EC 2.3.1.21]
  ARNT (119159273): aryl hydrocarbon receptor nuclear translocator [K09097]
  CEBPB (119154258): CCAAT/enhancer binding protein (C/EBP), beta [K10048]
  CH25H (119153185): cholesterol 25-hydroxylase [K10223; EC 1.14.99.38]
  PTGS2 (119155681): prostaglandin-endoperoxide synthase 2 [K11987; EC 1.14.99.1]
  ELMO1 (119146866): engulfment and cell motility protein 1 [K12366]
  SGK1 (119149974): serum/glucocorticoid-regulated kinase 1 [K13302; EC 2.7.11.1]
  ATP8A2 (119143498): phospholipid-transporting ATPase [K14802; EC 7.6.2.1]
  ATP8A1 (119146414): phospholipid-transporting ATPase [K14802; EC 7.6.2.1]
  PLA2G6 (119148810): calcium-independent phospholipase A2 [K16343; EC 3.1.1.4]
  THBS1 (119151515): thrombospondin 1 [K16857]
  MFGE8 (119151485): lactadherin [K17253]
  NFATC3 (119157780): nuclear factor of activated T-cells, cytoplasmic 3 [K17333]
  DNMT3A (119149976): DNA (cytosine-5)-methyltransferase 3 [K17398; EC 2.1.1.37]
  STAB1 (119146375): stabilin-1 [K19020]
  ANO5 (119155136): anoctamin-5 [K19480]
  ANO3 (119155045): anoctamin-3 [K19498]
  ANO6 (119149252): anoctamin-6 [K19500]
  ANO9 (119154748): anoctamin-9 [K19503]
  CPT1B (119149168): carnitine O-palmitoyltransferase 1, muscle isoform [K19523; EC 2.3.1.21]
  TGFBRAP1 (119142722): vacuolar protein sorting-associated protein 3 [K20177]
  VPS11 (119158108): vacuolar protein sorting-associated protein 11 [K20179]
  VPS16 (119148514): vacuolar protein sorting-associated protein 16 [K20180]
  VPS18 (119151837): vacuolar protein sorting-associated protein 18 [K20181]
  VPS33A (119142486): vacuolar protein sorting-associated protein 33A [K20182]
  VPS39 (119150796): Vam6/Vps39-like protein vacuolar protein sorting-associated protein 39 [K20183]
  VPS41 (119146126): vacuolar protein sorting-associated protein 41 [K20184]
  SLC66A1 (119144213): solute carrier family 66 (lysosomal lysine-arginine transporter), member 1 [K23678]
  119156744: solute carrier family 66 (lysosomal lysine-arginine transporter), member 1 [K23678]
  MEGF10 (119141781): multiple epidermal growth factor-like domains protein 10/11 [K24068]
  MEGF11 (119150855): multiple epidermal growth factor-like domains protein 10/11 [K24068]
  SCARF1 (119141853): scavenger receptor class F member 1 [K24318]
  ATP11A (119142838): phospholipid-transporting ATPase [K26934; EC 7.6.2.1]
  ATP11B (119156662): phospholipid-transporting ATPase [K26934; EC 7.6.2.1]
  ATP11C (119157139): phospholipid-transporting ATPase [K26934; EC 7.6.2.1]
  119143752: cell cycle control protein 50 [K26935]
  CDC50A (119149975): cell cycle control protein 50 [K26935]
